Organism: Cucumis sativus

Inferred computationally, by protein orthology, from the curated rice pathway; names of forms and residue numbers follow that pathway's proteins.

Steps:

Step 1. Transcription of OsETR2
Outputs: CS-ETR2
Location: nucleoplasm
Activators (+): Homologues of OsERF1
Where:
  Homologues of OsERF1 = any of LOC101203663, LOC101221583

Members (3): CS-ETR2, LOC101203663, LOC101221583

These steps make up the pathway: Ethylene mediated signaling
Plant Reactome R-CSA-5225756; GO: ethylene-activated signaling pathway (GO:0009873)

Part of: Ethylene biosynthesis and signaling